TCA cycle in Arthrobacter subterraneus NP 1H
Subsystem of EMBL GEMs Arthrobacter subterraneus NP 1H, a genome-scale metabolic model of Arthrobacter subterraneus NP 1H. It holds 4 reactions and 5 genes.
The model file names no subsystems; reactions are grouped by the subsystem or pathway that their identifiers have in BiGG, VMH, KEGG or MetaCyc, so a group may be only a fragment of its pathway.

reaction | equation | compartment | EC | gene rule | PMID
FRD5 | Fumarate + Menaquinol 6 => Succinate + Menaquinone 6 | cytosol | 1.3.99.1 | - | -
Pyruvate carboxylase | ATP + Bicarbonate + Pyruvate => ADP + H+ + Oxaloacetate + Phosphate | cytosol | 6.4.1.1 | WP_090586795.1 or WP_090587531.1 | -
Pyruvate dehydrogenase (dihydrolipoamide dehydrogenase) reversible | NAD+ + Dihydrolipoamide => H+ + NADH + Lipoamide | cytosol | 1.8.1.4 | WP_090588025.1 or (WP_090585535.1 and WP_090587067.1) | -
Oxoglutarate dehydrogenase (lipoamide) | 2-Oxoglutarate + H+ + Lipoamide <=> CO2 + S Succinyldihydrolipoamide | cytosol | 1.2.4.2 | - | -

Genes: WP_090586795.1, WP_090587531.1, WP_090588025.1, WP_090585535.1, WP_090587067.1